1-deoxy-D-xylulose 5-phosphate biosynthesis in Halalkalibacillus sediminis

Class: Metabolic intermediate biosynthesis. Proteins placed by automatic annotation (unreviewed entries).

Sub-pathway: 1-deoxy-D-xylulose 5-phosphate from D-glyceraldehyde 3-phosphate and pyruvate
Step 1 of 1: 1-deoxy-D-xylulose-5-phosphate synthase (EC 2.2.1.7). Genes: dxs (CEY16_04125, A0A2I0QYI3)
  D-glyceraldehyde 3-phosphate + pyruvate + H(+) = 1-deoxy-D-xylulose 5-phosphate + CO2 [RHEA:12605]
